EMBL GEMs Bacillus aidingensis DSM 18341: Glycerophospholipid metabolism
Organism: Bacillus aidingensis DSM 18341
72 reactions and 11 genes.
The model file names no subsystems; reactions are grouped by the subsystem or pathway that their identifiers have in BiGG, VMH, KEGG or MetaCyc, so a group may be only a fragment of its pathway.

1. 2-acyl-glycerophospho-ethanolamine acyltransferase (n-C14:1) (2AGPEAT141)
   2-Acyl-sn-glycero-3-phosphoethanolamine (n-C14:1) + ATP + Tetradecenoate (n-C14:1) => AMP + Phosphatidylethanolamine (ditetradec-7-enoyl, n-C14:1) + Diphosphate  (cytosol)

2. Acyl-(acyl carrier protein):phosphate acyltransferase (C12:0) (ACPPAT120)
   Dodecanoyl-ACP (n-C12:0ACP) + H+ + Phosphate => Acyl carrier protein + Dodecanoly-phosphate (n-C12:0)  (cytosol)
   Genes: WP_026701025.1

3. Acyl-phosphate:glycerol-3-phosphate acyltransferase (C12:0) (APG3PAT120)
   Dodecanoly-phosphate (n-C12:0) + Glycerol 3-phosphate => 1-dodecanoyl-sn-glycerol 3-phosphate + H+ + Phosphate  (cytosol)
   Genes: WP_026700969.1

4. 1-tetradecanoyl-sn-glycerol 3-phosphate O-acyltransferase (n-C12:0) (AGPAT120), EC 2.3.1.51
   1-dodecanoyl-sn-glycerol 3-phosphate + Dodecanoyl-ACP (n-C12:0ACP) => Acyl carrier protein + 1,2-didodecanoyl-sn-glycerol 3-phosphate  (cytosol)

5. CDP-diacylglycerol synthetase (n-C12:0) (DASYN120), EC 2.7.7.41
   CTP + H+ + 1,2-didodecanoyl-sn-glycerol 3-phosphate => CDP-1,2-didodecanoylglycerol + Diphosphate  (cytosol)
   Genes: WP_026701398.1

6. Phosphatidylserine syntase (n-C12:0) (PSSA120), EC 2.7.8.8
   CDP-1,2-didodecanoylglycerol + L-Serine => CMP + H+ + Phosphatidylserine (didodecanoyl, n-C12:0)  (cytosol)

7. Phosphatidylserine decarboxylase (n-C12:0) (PSD120), EC 4.1.1.65
   H+ + Phosphatidylserine (didodecanoyl, n-C12:0) => CO2 + Phosphatidylethanolamine (didodecanoyl, n-C12:0)  (cytosol)

8. Acyl-(acyl carrier protein):phosphate acyltransferase (C14:0) (ACPPAT140)
   H+ + Myristoyl-ACP (n-C14:0ACP) + Phosphate => Acyl carrier protein + Tetradecanoyl-phosphate (n-C14:0)  (cytosol)
   Genes: WP_026701025.1

9. Acyl-phosphate:glycerol-3-phosphate acyltransferase (C14:0) (APG3PAT140)
   Glycerol 3-phosphate + Tetradecanoyl-phosphate (n-C14:0) => 1-tetradecanoyl-sn-glycerol 3-phosphate + H+ + Phosphate  (cytosol)
   Genes: WP_026700969.1

10. 1-tetradecanoyl-sn-glycerol 3-phosphate O-acyltransferase (n-C14:0) (AGPAT140), EC 2.3.1.51
   1-tetradecanoyl-sn-glycerol 3-phosphate + Myristoyl-ACP (n-C14:0ACP) => Acyl carrier protein + 1,2-ditetradecanoyl-sn-glycerol 3-phosphate  (cytosol)

11. CDP-diacylglycerol synthetase (n-C14:0) (DASYN140), EC 2.7.7.41
   CTP + H+ + 1,2-ditetradecanoyl-sn-glycerol 3-phosphate => CDP-1,2-ditetradecanoylglycerol + Diphosphate  (cytosol)
   Genes: WP_026701398.1

12. Phosphatidylserine syntase (n-C14:0) (PSSA140)
   CDP-1,2-ditetradecanoylglycerol + L-Serine => CMP + H+ + Phosphatidylserine (ditetradecanoyl, n-C14:0)  (cytosol)

13. Phosphatidylserine decarboxylase (n-C14:0) (PSD140)
   H+ + Phosphatidylserine (ditetradecanoyl, n-C14:0) => CO2 + Phosphatidylethanolamine (ditetradecanoyl, n-C14:0)  (cytosol)

14. Acyl-(acyl carrier protein):phosphate acyltransferase (C16:0) (ACPPAT160)
   H+ + Palmitoyl-ACP (n-C16:0ACP) + Phosphate => Acyl carrier protein + Hexadecanoyl-phosphate (n-C16:0)  (cytosol)
   Genes: WP_026701025.1

15. Acyl-phosphate:glycerol-3-phosphate acyltransferase (C16:0) (APG3PAT160)
   Glycerol 3-phosphate + Hexadecanoyl-phosphate (n-C16:0) => 1-hexadecanoyl-sn-glycerol 3-phosphate + H+ + Phosphate  (cytosol)
   Genes: WP_026700969.1

16. 1-hexadecanoyl-sn-glycerol 3-phosphate O-acyltransferase (n-C16:0) (AGPAT160), EC 2.3.1.51
   1-hexadecanoyl-sn-glycerol 3-phosphate + Palmitoyl-ACP (n-C16:0ACP) => Acyl carrier protein + 1,2-dihexadecanoyl-sn-glycerol 3-phosphate  (cytosol)
   Genes: WP_051302306.1 or WP_051302362.1

17. CDP-diacylglycerol synthetase (n-C16:0) (DASYN160), EC 2.7.7.41
   CTP + H+ + 1,2-dihexadecanoyl-sn-glycerol 3-phosphate => CDP-1,2-dihexadecanoylglycerol + Diphosphate  (cytosol)
   Genes: WP_026701398.1

18. Phosphatidylserine syntase (n-C16:0) (PSSA160), EC 2.7.8.8
   CDP-1,2-dihexadecanoylglycerol + L-Serine => CMP + H+ + Phosphatidylserine (dihexadecanoyl, n-C16:0)  (cytosol)

19. Phosphatidylserine decarboxylase (n-C16:0) (PSD160), EC 4.1.1.65
   H+ + Phosphatidylserine (dihexadecanoyl, n-C16:0) => CO2 + Phosphatidylethanolamine (dihexadecanoyl, n-C16:0)  (cytosol)

20. Acyl-(acyl carrier protein):phosphate acyltransferase (C16:1) (ACPPAT161)
   H+ + Cis-hexadec-9-enoyl-[acyl-carrier protein] (n-C16:1) + Phosphate => Acyl carrier protein + Hexadecanoyl-phosphate (n-C16:1)  (cytosol)
   Genes: WP_026701025.1

21. Acyl-phosphate:glycerol-3-phosphate acyltransferase (C16:1) (APG3PAT161)
   Glycerol 3-phosphate + Hexadecanoyl-phosphate (n-C16:1) => 1-hexadec-9-enoyl-sn-glycerol 3-phosphate + H+ + Phosphate  (cytosol)
   Genes: WP_026700969.1

22. 1-hexadec-7-enoyl-sn-glycerol 3-phosphate O-acyltransferase (n-C16:1) (AGPAT161), EC 2.3.1.51
   1-hexadec-9-enoyl-sn-glycerol 3-phosphate + Cis-hexadec-9-enoyl-[acyl-carrier protein] (n-C16:1) => Acyl carrier protein + 1,2-dihexadec-9-enoyl-sn-glycerol 3-phosphate  (cytosol)
   Genes: WP_051302362.1

23. CDP-diacylglycerol synthetase (n-C16:1) (DASYN161), EC 2.7.7.41
   CTP + H+ + 1,2-dihexadec-9-enoyl-sn-glycerol 3-phosphate => CDP-1,2-dihexadec-9-enoylglycerol + Diphosphate  (cytosol)
   Genes: WP_026701398.1

24. Phosphatidylserine syntase (n-C16:1) (PSSA161), EC 2.7.8.8
   CDP-1,2-dihexadec-9-enoylglycerol + L-Serine => CMP + H+ + Phosphatidylserine (dihexadec-9-enoyl, n-C16:1)  (cytosol)

25. Phosphatidylserine decarboxylase (n-C16:1) (PSD161), EC 4.1.1.65
   H+ + Phosphatidylserine (dihexadec-9-enoyl, n-C16:1) => CO2 + Phosphatidylethanolamine (dihexadec-9enoyl, n-C16:1)  (cytosol)

26. Acyl-(acyl carrier protein):phosphate acyltransferase (C18:0) (ACPPAT180)
   H+ + Octadecanoyl-ACP (n-C18:0ACP) + Phosphate => Acyl carrier protein + Octadecanoyl-phosphate (n-C18:0)  (cytosol)
   Genes: WP_026701025.1

27. Acyl-phosphate:glycerol-3-phosphate acyltransferase (C18:0) (APG3PAT180)
   Glycerol 3-phosphate + Octadecanoyl-phosphate (n-C18:0) => 1-octadecanoyl-sn-glycerol 3-phosphate + H+ + Phosphate  (cytosol)
   Genes: WP_026700969.1

28. 1-octadecanoyl-sn-glycerol 3-phosphate O-acyltransferase (n-C18:0) (AGPAT180), EC 2.3.1.51
   1-octadecanoyl-sn-glycerol 3-phosphate + Octadecanoyl-ACP (n-C18:0ACP) => Acyl carrier protein + 1,2-dioctadecanoyl-sn-glycerol 3-phosphate  (cytosol)
   Genes: WP_051302362.1

29. CDP-diacylglycerol synthetase (n-C18:0) (DASYN180), EC 2.7.7.41
   CTP + H+ + 1,2-dioctadecanoyl-sn-glycerol 3-phosphate => CDP-1,2-dioctadecanoylglycerol + Diphosphate  (cytosol)
   Genes: WP_026701398.1

30. Phosphatidylserine syntase (n-C18:0) (PSSA180), EC 2.7.8.8
   CDP-1,2-dioctadecanoylglycerol + L-Serine => CMP + H+ + Phosphatidylserine (dioctadecanoyl, n-C18:0)  (cytosol)

31. Phosphatidylserine decarboxylase (n-C18:0) (PSD180), EC 4.1.1.65
   H+ + Phosphatidylserine (dioctadecanoyl, n-C18:0) => CO2 + Phosphatidylethanolamine (dioctadecanoyl, n-C18:0)  (cytosol)

32. Acyl-(acyl carrier protein):phosphate acyltransferase (C18:1) (ACPPAT181)
   H+ + Cis-octadec-11-enoyl-[acyl-carrier protein] (n-C18:1) + Phosphate => Acyl carrier protein + Octadecanoyl-phosphate (n-C18:1)  (cytosol)
   Genes: WP_026701025.1

33. Acyl-phosphate:glycerol-3-phosphate acyltransferase (C18:1) (APG3PAT181)
   Glycerol 3-phosphate + Octadecanoyl-phosphate (n-C18:1) => 1-octadec-11-enoyl-sn-glycerol 3-phosphate + H+ + Phosphate  (cytosol)
   Genes: WP_026700969.1

34. 1-octadec-7-enoyl-sn-glycerol 3-phosphate O-acyltransferase (n-C18:1) (AGPAT181), EC 2.3.1.51
   1-octadec-11-enoyl-sn-glycerol 3-phosphate + Cis-octadec-11-enoyl-[acyl-carrier protein] (n-C18:1) => Acyl carrier protein + 1,2-dioctadec-11-enoyl-sn-glycerol 3-phosphate  (cytosol)
   Genes: WP_051302362.1

35. CDP-diacylglycerol synthetase (n-C18:1) (DASYN181), EC 2.7.7.41
   CTP + H+ + 1,2-dioctadec-11-enoyl-sn-glycerol 3-phosphate => CDP-1,2-dioctadec-11-enoylglycerol + Diphosphate  (cytosol)
   Genes: WP_026701398.1

36. Phosphatidylserine syntase (n-C18:1) (PSSA181), EC 2.7.8.8
   CDP-1,2-dioctadec-11-enoylglycerol + L-Serine => CMP + H+ + Phosphatidylserine (dioctadec-11-enoyl, n-C18:1)  (cytosol)

37. Phosphatidylserine decarboxylase (n-C18:1) (PSD181), EC 4.1.1.65
   H+ + Phosphatidylserine (dioctadec-11-enoyl, n-C18:1) => CO2 + Phosphatidylethanolamine (dioctadec-11-enoyl, n-C18:1)  (cytosol)

38. Lysophospholipase L2 (2-acylglycerophosphotidate, n-C12:0) (LPLIPAL2A120), EC 3.1.1.5
   2-dodecanoyl-sn-glycerol 3-phosphate + H2O => Dodecanoate (n-C12:0) + Glycerol 3-phosphate + 2 H+  (cytosol)

39. Glycerol-3-phosphate acyltransferase (C12:0) (G3PAT120), EC 2.3.1.15
   Dodecanoyl-ACP (n-C12:0ACP) + Glycerol 3-phosphate => 1-dodecanoyl-sn-glycerol 3-phosphate + Acyl carrier protein  (cytosol)
   Genes: WP_026701025.1

40. Glycerol-3-phosphate acyltransferase (C14:0) (G3PAT140), EC 2.3.1.15
   Glycerol 3-phosphate + Myristoyl-ACP (n-C14:0ACP) => 1-tetradecanoyl-sn-glycerol 3-phosphate + Acyl carrier protein  (cytosol)
   Genes: WP_026701025.1

41. Glycerol-3-phosphate acyltransferase (C16:0) (G3PAT160), EC 2.3.1.15
   Glycerol 3-phosphate + Palmitoyl-ACP (n-C16:0ACP) => 1-hexadecanoyl-sn-glycerol 3-phosphate + Acyl carrier protein  (cytosol)
   Genes: WP_026700969.1 or WP_026701025.1

42. Glycerol-3-phosphate acyltransferase (C16:1) (G3PAT161), EC 2.3.1.15
   Glycerol 3-phosphate + Cis-hexadec-9-enoyl-[acyl-carrier protein] (n-C16:1) => 1-hexadec-9-enoyl-sn-glycerol 3-phosphate + Acyl carrier protein  (cytosol)
   Genes: WP_026700969.1 or WP_026701025.1

43. Glycerol-3-phosphate acyltransferase (C18:0) (G3PAT180), EC 2.3.1.15
   Glycerol 3-phosphate + Octadecanoyl-ACP (n-C18:0ACP) => 1-octadecanoyl-sn-glycerol 3-phosphate + Acyl carrier protein  (cytosol)
   Genes: WP_026700969.1 or WP_026701025.1

44. Glycerol-3-phosphate acyltransferase (C18:1) (G3PAT181), EC 2.3.1.15
   Glycerol 3-phosphate + Cis-octadec-11-enoyl-[acyl-carrier protein] (n-C18:1) => 1-octadec-11-enoyl-sn-glycerol 3-phosphate + Acyl carrier protein  (cytosol)
   Genes: WP_026700969.1 or WP_026701025.1

45. Glycerol-3-phosphate dehydrogenase (NAD) (G3PD1), EC 1.1.1.94
   Glycerol 3-phosphate + NAD+ <=> Dihydroxyacetone phosphate + H+ + NADH  (cytosol)
   Genes: WP_026702506.1 or WP_051302349.1

46. Glycerol 3 phosphate dehydrogenase  menaquinone 7 (G3PD4)
   Glycerol 3-phosphate + Menaquinone 7 => Dihydroxyacetone phosphate + Menaquinol 7  (cytosol)
   Genes: WP_026702504.1

47. Lysophospholipase L2 (2-acylglycerophosphotidate, n-C14:0) (LPLIPAL2A140), EC 3.1.1.5
   2-tetradecanoyl-sn-glycerol 3-phosphate + H2O => Glycerol 3-phosphate + 2 H+ + Tetradecanoate (n-C14:0)  (cytosol)

48. Lysophospholipase L2 (2-acylglycerophosphotidate, n-C16:1) (LPLIPAL2A161)
   2-hexadec-9-enoyl-sn-glycerol 3-phosphate + H2O => Glycerol 3-phosphate + 2 H+ + Hexadecenoate (n-C16:1)  (cytosol)

49. Lysophospholipase L2 (2-acylglycerophosphotidate, n-C18:0) (LPLIPAL2A180), EC 3.1.1.5
   2-octadecanoyl-sn-glycerol 3-phosphate + H2O => Glycerol 3-phosphate + 2 H+ + Octadecanoate (n-C18:0)  (cytosol)

50. 2-acyl-glycerophospho-ethanolamine acyltransferase (n-C18:0) (2AGPEAT180), EC 2.3.1.40
   2-Acyl-sn-glycero-3-phosphoethanolamine (n-C18:0) + ATP + Octadecanoate (n-C18:0) => AMP + Phosphatidylethanolamine (dioctadecanoyl, n-C18:0) + Diphosphate  (cytosol)

51. Lysophospholipase L2 (2-acylglycerophosphotidate, n-C18:1) (LPLIPAL2A181)
   2-octadec-11-enoyl-sn-glycerol 3-phosphate + H2O => Glycerol 3-phosphate + 2 H+ + Octadecenoate (n-C18:1)  (cytosol)

52. Lysophospholipase L2 (2-acylglycerophosphoethanolamine, n-C12:0) (LPLIPAL2E120)
   2-Acyl-sn-glycero-3-phosphoethanolamine (n-C12:0) + H2O => Dodecanoate (n-C12:0) + Sn-Glycero-3-phosphoethanolamine + H+  (cytosol)

53. Glycerophosphodiester phosphodiesterase (Glycerophosphoethanolamine) (GPDDA2), EC 3.1.4.46
   Sn-Glycero-3-phosphoethanolamine + H2O => Ethanolamine + Glycerol 3-phosphate + H+  (cytosol)
   Genes: WP_026700552.1 or WP_026702665.1

54. Lysophospholipase L2 (2-acylglycerophosphoethanolamine, n-C14:0) (LPLIPAL2E140)
   2-Acyl-sn-glycero-3-phosphoethanolamine (n-C14:0) + H2O => Sn-Glycero-3-phosphoethanolamine + H+ + Tetradecanoate (n-C14:0)  (cytosol)

55. Lysophospholipase L2 (2-acylglycerophosphoethanolamine, n-C16:0) (LPLIPAL2E160), EC 3.1.1.5
   2-Acyl-sn-glycero-3-phosphoethanolamine (n-C16:0) + H2O => Sn-Glycero-3-phosphoethanolamine + H+ + Hexadecanoate (n-C16:0)  (cytosol)
   Genes: WP_051302300.1

56. Lysophospholipase L2 (2-acylglycerophosphoethanolamine, n-C16:1) (LPLIPAL2E161)
   2-Acyl-sn-glycero-3-phosphoethanolamine (n-C16:1) + H2O => Sn-Glycero-3-phosphoethanolamine + H+ + Hexadecenoate (n-C16:1)  (cytosol)

57. Lysophospholipase L2 (2-acylglycerophosphoethanolamine, n-C18:0) (LPLIPAL2E180), EC 3.1.1.5
   2-Acyl-sn-glycero-3-phosphoethanolamine (n-C18:0) + H2O => Sn-Glycero-3-phosphoethanolamine + H+ + Octadecanoate (n-C18:0)  (cytosol)
   Genes: WP_051302300.1

58. Lysophospholipase L2 (2-acylglycerophosphoethanolamine, n-C18:1) (LPLIPAL2E181)
   2-Acyl-sn-glycero-3-phosphoethanolamine (n-C18:1) + H2O => Sn-Glycero-3-phosphoethanolamine + H+ + Octadecenoate (n-C18:1)  (cytosol)

59. Phospholipase A1 (phosphatidate, n-C12:0) (periplasm) (PLIPA1A120pp), EC 3.1.1.32
   H2O + 1,2-didodecanoyl-sn-glycerol 3-phosphate => 2-dodecanoyl-sn-glycerol 3-phosphate + Dodecanoate (n-C12:0)  (periplasm)

60. Phospholipase A1 (phosphatidate, n-C14:0) (periplasm) (PLIPA1A140pp), EC 3.1.1.32
   H2O + 1,2-ditetradecanoyl-sn-glycerol 3-phosphate => 2-tetradecanoyl-sn-glycerol 3-phosphate + Tetradecanoate (n-C14:0)  (periplasm)

61. Phospholipase A1 (phosphatidate, n-C16:1) (periplasm) (PLIPA1A161pp)
   H2O + 1,2-dihexadec-9-enoyl-sn-glycerol 3-phosphate => 2-hexadec-9-enoyl-sn-glycerol 3-phosphate + Hexadecenoate (n-C16:1)  (periplasm)

62. Phospholipase A1 (phosphatidate, n-C18:0) (periplasm) (PLIPA1A180pp), EC 3.1.1.32
   H2O + 1,2-dioctadecanoyl-sn-glycerol 3-phosphate => 2-octadecanoyl-sn-glycerol 3-phosphate + Octadecanoate (n-C18:0)  (periplasm)

63. Phospholipase A1 (phosphatidate, n-C18:1) (periplasm) (PLIPA1A181pp)
   H2O + 1,2-dioctadec-11-enoyl-sn-glycerol 3-phosphate => 2-octadec-11-enoyl-sn-glycerol 3-phosphate + Octadecenoate (n-C18:1)  (periplasm)

64. Phospholipase A1 (phosphatidylethanolamine, n-C12:0) (periplasm) (PLIPA1E120pp)
   H2O + Phosphatidylethanolamine (didodecanoyl, n-C12:0) => 2-Acyl-sn-glycero-3-phosphoethanolamine (n-C12:0) + Dodecanoate (n-C12:0) + H+  (periplasm)

65. Phospholipase A1 (phosphatidylethanolamine, n-C14:0) (periplasm) (PLIPA1E140pp)
   H2O + Phosphatidylethanolamine (ditetradecanoyl, n-C14:0) => 2-Acyl-sn-glycero-3-phosphoethanolamine (n-C14:0) + H+ + Tetradecanoate (n-C14:0)  (periplasm)

66. Phospholipase A1 (phosphatidylethanolamine, n-C14:1) (periplasm) (PLIPA1E141pp)
   H2O + Phosphatidylethanolamine (ditetradec-7-enoyl, n-C14:1) => 2-Acyl-sn-glycero-3-phosphoethanolamine (n-C14:1) + H+ + Tetradecenoate (n-C14:1)  (periplasm)

67. Phospholipase A1 (phosphatidylethanolamine, n-C16:0) (periplasm) (PLIPA1E160pp), EC 3.1.1.32
   H2O + Phosphatidylethanolamine (dihexadecanoyl, n-C16:0) => 2-Acyl-sn-glycero-3-phosphoethanolamine (n-C16:0) + H+ + Hexadecanoate (n-C16:0)  (periplasm)

68. Phospholipase A1 (phosphatidylethanolamine, n-C16:1) (periplasm) (PLIPA1E161pp)
   H2O + Phosphatidylethanolamine (dihexadec-9enoyl, n-C16:1) => 2-Acyl-sn-glycero-3-phosphoethanolamine (n-C16:1) + H+ + Hexadecenoate (n-C16:1)  (periplasm)

69. Phospholipase A1 (phosphatidylethanolamine, n-C18:0) (periplasm) (PLIPA1E180pp), EC 3.1.1.32
   H2O + Phosphatidylethanolamine (dioctadecanoyl, n-C18:0) => 2-Acyl-sn-glycero-3-phosphoethanolamine (n-C18:0) + H+ + Octadecanoate (n-C18:0)  (periplasm)

70. Phospholipase A1 (phosphatidylethanolamine, n-C18:1) (periplasm) (PLIPA1E181pp)
   H2O + Phosphatidylethanolamine (dioctadec-11-enoyl, n-C18:1) => 2-Acyl-sn-glycero-3-phosphoethanolamine (n-C18:1) + H+ + Octadecenoate (n-C18:1)  (periplasm)

71. Phospholipase A2 (phosphatidate, n-C16:0) (periplasm) (PLIPA2A160pp), EC 3.1.1.4
   H2O + 1,2-dihexadecanoyl-sn-glycerol 3-phosphate => 1-hexadecanoyl-sn-glycerol 3-phosphate + H+ + Hexadecanoate (n-C16:0)  (periplasm)

72. Lysophospholipase L1 (2-acylglycerophosphotidate, n-C16:0) (periplasm) (LPLIPAL1A160pp), EC 3.1.1.5
   1-hexadecanoyl-sn-glycerol 3-phosphate + H2O => Glycerol 3-phosphate + H+ + Hexadecanoate (n-C16:0)  (periplasm)

Genes: WP_026701025.1, WP_051302306.1, WP_051302362.1, WP_026700969.1, WP_026701398.1, WP_026702506.1, WP_051302349.1, WP_026702504.1, WP_026700552.1, WP_026702665.1, WP_051302300.1